Jasmonic acid biosynthesis

Organism: Chlamydomonas reinhardtii
Source: Plant Reactome R-CRE-1119332; GO: jasmonic acid biosynthetic process (GO:0009695)

Inferred computationally, by protein orthology, from the curated rice pathway; names of forms and residue numbers follow that pathway's proteins.

Parent pathway: Hormone signaling, transport, and metabolism

Steps:

Step 1: a phosphatidylcholine+H2O->a 1-acyl-2-lyso-glycerophosphocholine+linolenate
Equation: PC + H2O → 1-acylglycerophosphocholine + ALA
Compartment: cytosol
Enzyme or catalyst: CHLRE_02g095000v5, A2-type glycerophospholipase activity (EC 3.1.1.4)
Where:
  PC = 1,2-diacyl-sn-glycero-3-phosphocholine
  ALA = alpha-linolenic acid

Members (1): CHLRE_02g095000v5